Glutathione metabolism - Weissella ceti WS74
KEGG pathway wct00480
Organism: Weissella ceti WS74 (Prokaryotes > Bacteria > Bacilli > Weissella)
Projected from a reference pathway through KEGG orthologs, so not all of it need apply to this organism.
Class: Metabolism > Metabolism of other amino acids

Reactions
- NADPH + Glutathione disulfide => NADP+ + Glutathione. 2 Glutathione + NADP+ <=> Glutathione disulfide + NADPH + H+ (R00115, EC 1.8.1.7). Catalysed by glutathione reductase (NADPH): WS74_0703.
- NADP+ => NADPH. 6-Phospho-D-gluconate + NADP+ <=> D-Ribulose 5-phosphate + CO2 + NADPH + H+ (R01528, EC 1.1.1.44). Catalysed by 6-phosphogluconate dehydrogenase: WS74_0013, WS74_0020.
- NADP+ => NADPH. beta-D-Glucose 6-phosphate + NADP+ <=> D-Glucono-1,5-lactone 6-phosphate + NADPH + H+ (R02736, EC 1.1.1.363, 1.1.1.49). Catalysed by glucose-6-phosphate 1-dehydrogenase: WS74_0041.
